Pathway: Pyrimidine metabolism - Treponema medium
KEGG pathway tmed00240
Organism: Treponema medium (Prokaryotes > Bacteria > Spirochaetota > Treponema)
Genes are placed on KEGG's reference pathway by orthology. The organism may not use every step.
Class: Metabolism > Nucleotide metabolism

Pyrimidine deoxyribonucleotide biosynthesis, UDP => dTTP (module M00938, complete in this genome):
1) UDP => dUDP. dUDP + Thioredoxin disulfide + H2O <=> Thioredoxin + UDP (R02018, EC 1.17.4.1). Catalysed by ribonucleoside-diphosphate reductase alpha chain: DWB79_09385; ribonucleoside-diphosphate reductase beta chain: DWB79_05335.
2) dUDP <=> dUTP. ATP + dUDP <=> ADP + dUTP (R02331, EC 2.7.4.6). Catalysed by nucleoside-diphosphate kinase: DWB79_01795.
3) dUTP => dUMP. dUTP + H2O <=> dUMP + Diphosphate (R02100, EC 3.6.1.23). Catalysed by dUTP diphosphatase: DWB79_00245.
4) dUMP => dTMP. 5,10-Methylenetetrahydrofolate + dUMP + NADPH + H+ <=> Tetrahydrofolate + dTMP + NADP+ (R06613, EC 2.1.1.148). Catalysed by thymidylate synthase (FAD): DWB79_01890.
5) dTMP => dTDP. ATP + dTMP <=> ADP + dTDP (R02094, EC 2.7.4.9). Catalysed by dTMP kinase: tmk (DWB79_06805).
6) dTDP <=> dTTP. ATP + dTDP <=> ADP + dTTP (R02093, EC 2.7.4.6). Catalysed by nucleoside-diphosphate kinase: DWB79_01795.

Pyrimidine ribonucleotide biosynthesis, UMP => UDP/UTP,CDP/CTP (module M00052, complete in this genome):
1) UMP <=> UDP. ATP + UMP <=> ADP + UDP (R00158, EC 2.7.4.22). Catalysed by uridylate kinase: DWB79_07550.
2) UDP <=> UTP. ATP + UDP <=> ADP + UTP (R00156, EC 2.7.4.6). Catalysed by nucleoside-diphosphate kinase: DWB79_01795.
3) UTP => CTP. ATP + UTP + Ammonia <=> ADP + Orthophosphate + CTP (R00571, EC 6.3.4.2). Catalysed by CTP synthase: DWB79_09020. Alternatively: ATP + UTP + L-Glutamine + H2O <=> ADP + Orthophosphate + CTP + L-Glutamate (R00573, EC 6.3.4.2). Catalysed by CTP synthase: DWB79_09020.
4) CTP <=> CDP. ATP + CDP <=> ADP + CTP (R00570, EC 2.7.4.6). Catalysed by nucleoside-diphosphate kinase: DWB79_01795.

Deoxyribonucleotide biosynthesis, ADP/GDP/CDP/UDP => dATP/dGTP/dCTP/dUTP (module M00053, complete in this genome):
1) ADP => dADP. dADP + Thioredoxin disulfide + H2O <=> Thioredoxin + ADP (R02017, EC 1.17.4.1). Catalysed by ribonucleoside-diphosphate reductase alpha chain: DWB79_09385; ribonucleoside-diphosphate reductase beta chain: DWB79_05335.
2) dADP => dATP. ATP + dADP <=> ADP + dATP (R01137, EC 2.7.4.6). Catalysed by nucleoside-diphosphate kinase: DWB79_01795.
3) New starting compound: GDP => dGDP. dGDP + Thioredoxin disulfide + H2O <=> GDP + Thioredoxin (R02019, EC 1.17.4.1). Catalysed by ribonucleoside-diphosphate reductase alpha chain: DWB79_09385; ribonucleoside-diphosphate reductase beta chain: DWB79_05335.
4) dGDP => dGTP. ATP + dGDP <=> ADP + dGTP (R01857, EC 2.7.4.6). Catalysed by nucleoside-diphosphate kinase: DWB79_01795.
5) New starting compound: CDP => dCDP. dCDP + Thioredoxin disulfide + H2O <=> Thioredoxin + CDP (R02024, EC 1.17.4.1). Catalysed by ribonucleoside-diphosphate reductase alpha chain: DWB79_09385; ribonucleoside-diphosphate reductase beta chain: DWB79_05335.
6) dCDP <=> dCTP. ATP + dCDP <=> ADP + dCTP (R02326, EC 2.7.4.6). Catalysed by nucleoside-diphosphate kinase: DWB79_01795.
7) New starting compound: UDP => dUDP. Reaction R02018 (DWB79_09385, DWB79_05335), as in step 1 of module M00938.
8) dUDP <=> dUTP. Reaction R02331 (DWB79_01795), as in step 2 of module M00938.

De novo pyrimidine biosynthesis, glutamine (+ PRPP) => UMP (module M00051, partly present):
1) L-Glutamine => Carbamoyl phosphate. Reaction R00575. No gene is listed for this step.
2) Carbamoyl phosphate => N-Carbamoyl-L-aspartate. Carbamoyl phosphate + L-Aspartate <=> Orthophosphate + N-Carbamoyl-L-aspartate (R01397, EC 2.1.3.2). Catalysed by aspartate carbamoyltransferase catalytic subunit: pyrB (DWB79_02390); aspartate carbamoyltransferase regulatory subunit: DWB79_02395.
3) N-Carbamoyl-L-aspartate <=> (S)-Dihydroorotate. (S)-Dihydroorotate + H2O <=> N-Carbamoyl-L-aspartate (R01993, EC 3.5.2.3). Catalysed by dihydroorotase: DWB79_02415.
4) (S)-Dihydroorotate <=> Orotate. (S)-Dihydroorotate + NAD+ <=> Orotate + H+ + NADH (R01869, EC 1.3.1.14). Catalysed by dihydroorotate dehydrogenase electron transfer subunit: DWB79_02400; dihydroorotate dehydrogenase (NAD+) catalytic subunit: DWB79_02405.
5) Orotate + 5-Phospho-alpha-D-ribose 1-diphosphate <=> Orotidine 5'-phosphate. Orotidine 5'-phosphate + Diphosphate <=> Orotate + 5-Phospho-alpha-D-ribose 1-diphosphate (R01870, EC 2.4.2.10). Catalysed by orotate phosphoribosyltransferase: pyrE (DWB79_02420).
6) Orotidine 5'-phosphate => UMP. Orotidine 5'-phosphate <=> UMP + CO2 (R00965, EC 4.1.1.23). Catalysed by orotidine-5'-phosphate decarboxylase: DWB79_02410.

Further reactions:
* 5,6-Dihydrouracil <=> 3-Ureidopropionate. 5,6-Dihydrouracil + H2O <=> 3-Ureidopropionate (R02269, EC 3.5.2.2). Catalysed by dihydropyrimidinase: hydA (DWB79_10295).
* (R)-5,6-Dihydrothymine <=> (R)-3-Ureidoisobutyrate. (R)-5,6-Dihydrothymine + H2O <=> (R)-3-Ureidoisobutyrate (R03055, EC 3.5.2.2). Catalysed by dihydropyrimidinase: hydA.
* Uracil => UMP. UMP + Diphosphate <=> Uracil + 5-Phospho-alpha-D-ribose 1-diphosphate (R00966, EC 2.4.2.9). Catalysed by uracil phosphoribosyltransferase: DWB79_01755.
* Uridine => UMP. ATP + Uridine <=> ADP + UMP (R00964, EC 2.7.1.48). Catalysed by uridine kinase: DWB79_11480.
* Uridine => UMP. UTP + Uridine <=> UDP + UMP (R00967). Catalysed by uridine kinase: DWB79_11480.
* Uridine => UMP. GTP + Uridine <=> GDP + UMP (R00968, EC 2.7.1.48). Catalysed by uridine kinase: DWB79_11480.
* Uridine => UMP. ITP + Uridine <=> IDP + UMP (R00970). Catalysed by uridine kinase: DWB79_11480.
* Uridine <=> Uracil. Uridine + Orthophosphate <=> Uracil + alpha-D-Ribose 1-phosphate (R01876, EC 2.4.2.2). Catalysed by pyrimidine-nucleoside phosphorylase: DWB79_02730.
* Uridine => UMP. dGTP + Uridine <=> dGDP + UMP (R01880). Catalysed by uridine kinase: DWB79_11480.
* Uridine => UMP. dTTP + Uridine <=> dTDP + UMP (R02097). Catalysed by uridine kinase: DWB79_11480.
* Uridine => UMP. dCTP + Uridine <=> dCDP + UMP (R02327). Catalysed by uridine kinase: DWB79_11480.
* Uridine => UMP. dUTP + Uridine <=> dUDP + UMP (R02332). Catalysed by uridine kinase: DWB79_11480.
* dUMP => dUDP. ATP + dUMP <=> ADP + dUDP (R02098, EC 2.7.4.9). Catalysed by dTMP kinase: tmk.
* Deoxyuridine => dUMP. ATP + Deoxyuridine <=> ADP + dUMP (R02099, EC 2.7.1.21). Catalysed by thymidine kinase: DWB79_00545.
* Deoxyuridine <=> Uracil. Deoxyuridine + Orthophosphate <=> Uracil + 2-Deoxy-D-ribose 1-phosphate (R02484, EC 2.4.2.2). Catalysed by pyrimidine-nucleoside phosphorylase: DWB79_02730.
* Thymidine => dTMP. ATP + Thymidine <=> ADP + dTMP (R01567, EC 2.7.1.21). Catalysed by thymidine kinase: DWB79_00545.
* Thymidine <=> Thymine + 2-Deoxy-D-ribose 1-phosphate. Thymidine + Orthophosphate <=> Thymine + 2-Deoxy-D-ribose 1-phosphate (R01570, EC 2.4.2.2). Catalysed by pyrimidine-nucleoside phosphorylase: DWB79_02730.
* dTTP => dTMP. dTTP + H2O <=> dTMP + Diphosphate (R11323, EC 3.6.1.-). Catalysed by nucleoside triphosphate pyrophosphatase: maf (DWB79_09575).
* UTP => UMP. UTP + H2O <=> UMP + Diphosphate (R00662, EC 3.6.1.-). Catalysed by nucleoside triphosphate pyrophosphatase: maf.
* UTP => dUTP. UTP + Formate <=> dUTP + CO2 + H2O (R11635, EC 1.1.98.6). Catalysed by ribonucleoside-triphosphate reductase (formate): DWB79_07765.
* CTP => CMP. CTP + H2O <=> CMP + Diphosphate (R00515, EC 3.6.1.65, 3.6.1.-). Catalysed by nucleoside triphosphate pyrophosphatase: maf; (d)CTP diphosphatase: DWB79_06215.
* Cytosine <=> Cytidine. Cytidine + Orthophosphate <=> Cytosine + alpha-D-Ribose 1-phosphate (R02296, EC 2.4.2.2). Catalysed by pyrimidine-nucleoside phosphorylase: DWB79_02730.
* Cytidine => CMP. ATP + Cytidine <=> ADP + CMP (R00513, EC 2.7.1.48). Catalysed by uridine kinase: DWB79_11480.
* Cytidine => CMP. UTP + Cytidine <=> UDP + CMP (R00516). Catalysed by uridine kinase: DWB79_11480.
* CMP <=> CDP. ATP + CMP <=> ADP + CDP (R00512, EC 2.7.4.25). Catalysed by CMP/dCMP kinase: DWB79_05620.
* dCTP => dCMP. dCTP + H2O <=> dCMP + Diphosphate (R01668, EC 3.6.1.65). Catalysed by (d)CTP diphosphatase: DWB79_06215.
* dCMP => dUMP. dCMP + H2O <=> dUMP + Ammonia (R01663, EC 3.5.4.12). Catalysed by dCMP deaminase: DWB79_09190.
* dCMP <=> dCDP. ATP + dCMP <=> ADP + dCDP (R01665, EC 2.7.4.25). Catalysed by CMP/dCMP kinase: DWB79_05620.
* 2'-Deoxy-5-hydroxymethylcytidine-5'-diphosphate => 2'-Deoxy-5-hydroxymethylcytidine-5'-triphosphate. 2'-Deoxy-5-hydroxymethylcytidine-5'-diphosphate + ATP <=> 2'-Deoxy-5-hydroxymethylcytidine-5'-triphosphate + ADP (R00139, EC 2.7.4.6). Catalysed by nucleoside-diphosphate kinase: DWB79_01795.
* Deoxycytidine => Deoxyuridine. Deoxycytidine + H2O <=> Deoxyuridine + Ammonia (R02485, EC 3.5.4.5). Catalysed by cytidine deaminase: DWB79_00855.
* Cytidine => CMP. GTP + Cytidine <=> GDP + CMP (R00517, EC 2.7.1.48). Catalysed by uridine kinase: DWB79_11480.
* Cytidine => CMP. dATP + Cytidine <=> dADP + CMP (R01548). Catalysed by uridine kinase: DWB79_11480.
* Cytidine => Uridine. Cytidine + H2O <=> Uridine + Ammonia (R01878, EC 3.5.4.5). Catalysed by cytidine deaminase: DWB79_00855.
* Cytidine => CMP. dGTP + Cytidine <=> dGDP + CMP (R02091). Catalysed by uridine kinase: DWB79_11480.
* Cytidine => CMP. dCTP + Cytidine <=> dCDP + CMP (R02371). Catalysed by uridine kinase: DWB79_11480.
* Cytidine => CMP. dUTP + Cytidine <=> dUDP + CMP (R02372). Catalysed by uridine kinase: DWB79_11480.
* CTP => dCTP. CTP + Formate <=> dCTP + CO2 + H2O (R11636, EC 1.1.98.6). Catalysed by ribonucleoside-triphosphate reductase (formate): DWB79_07765.
* 2',3'-Cyclic UMP => 3'-UMP. 2',3'-Cyclic UMP + H2O <=> 3'-UMP (R03538, EC 3.1.4.16). Catalysed by 2',3'-cyclic-nucleotide 2'-phosphodiesterase / 3'-nucleotidase: DWB79_02795; 2',3'-cyclic-nucleotide 2'-phosphodiesterase: DWB79_05965.
* 3'-UMP => Uridine. 3'-UMP + H2O <=> Uridine + Orthophosphate (R01877, EC 3.1.3.6). Catalysed by 2',3'-cyclic-nucleotide 2'-phosphodiesterase / 3'-nucleotidase: DWB79_02795.
* 2',3'-Cyclic CMP => 3'-CMP. 2',3'-Cyclic CMP + H2O <=> 3'-CMP (R03929, EC 3.1.4.16). Catalysed by 2',3'-cyclic-nucleotide 2'-phosphodiesterase / 3'-nucleotidase: DWB79_02795; 2',3'-cyclic-nucleotide 2'-phosphodiesterase: DWB79_05965.
* 3'-CMP => Cytidine. 3'-CMP + H2O <=> Cytidine + Orthophosphate (R02370, EC 3.1.3.6). Catalysed by 2',3'-cyclic-nucleotide 2'-phosphodiesterase / 3'-nucleotidase: DWB79_02795.

Modules complete in this genome:
* Pyrimidine ribonucleotide biosynthesis, UMP => UDP/UTP,CDP/CTP (M00052)
* Deoxyribonucleotide biosynthesis, ADP/GDP/CDP/UDP => dATP/dGTP/dCTP/dUTP (M00053)
* Pyrimidine deoxyribonucleotide biosynthesis, UDP => dTTP (M00938)
